A KEGG organism pathway
Organism: Pseudomonas trivialis (Prokaryotes > Bacteria > other Gammaproteobacteria > Pseudomonas)
The steps and any description are KEGG's general ones. This genome's genes are matched to them by orthology.

[Reaction sequence 1 (genes listed for only part of it)]
1. Palmitoyl-CoA => trans-Hexadec-2-enoyl-CoA. Palmitoyl-CoA + FAD <=> trans-Hexadec-2-enoyl-CoA + FADH2 (R01279, EC 1.3.3.6, 1.3.8.7, 1.3.8.8, 1.3.99.-). Catalysed by acyl-CoA oxidase: AA957_29285; acyl-CoA dehydrogenase: AA957_03685, AA957_21975, AA957_25385; long-chain-acyl-CoA dehydrogenase: AA957_09775; acyl-CoA dehydrogenase: fadE (AA957_04875), AA957_27465.
2. trans-Hexadec-2-enoyl-CoA <=> (S)-3-Hydroxyhexadecanoyl-CoA. (S)-3-Hydroxyhexadecanoyl-CoA <=> trans-Hexadec-2-enoyl-CoA + H2O (R04738, EC 4.2.1.17). Catalysed by enoyl-CoA hydratase: AA957_29260; 3-hydroxyacyl-CoA dehydrogenase / enoyl-CoA hydratase / 3-hydroxybutyryl-CoA epimerase: AA957_21550; 3-hydroxyacyl-CoA dehydrogenase / enoyl-CoA hydratase / 3-hydroxybutyryl-CoA epimerase / enoyl-CoA isomerase: fadB (AA957_06345).
3. (S)-3-Hydroxyhexadecanoyl-CoA <=> 3-Oxopalmitoyl-CoA. (S)-3-Hydroxyhexadecanoyl-CoA + NAD+ <=> 3-Oxopalmitoyl-CoA + NADH + H+ (R04737, EC 1.1.1.35). Catalysed by 3-hydroxyacyl-CoA dehydrogenase / enoyl-CoA hydratase / 3-hydroxybutyryl-CoA epimerase: AA957_21550; 3-hydroxyacyl-CoA dehydrogenase / enoyl-CoA hydratase / 3-hydroxybutyryl-CoA epimerase / enoyl-CoA isomerase: fadB.
4. 3-Oxopalmitoyl-CoA <=> Tetradecanoyl-CoA + Acetyl-CoA. Tetradecanoyl-CoA + Acetyl-CoA <=> CoA + 3-Oxopalmitoyl-CoA (R03991, EC 2.3.1.16). Catalysed by acetyl-CoA acyltransferase: fadA (AA957_06340), AA957_23220.
5. Tetradecanoyl-CoA => trans-Tetradec-2-enoyl-CoA. Tetradecanoyl-CoA + FAD <=> trans-Tetradec-2-enoyl-CoA + FADH2 (R03990, EC 1.3.3.6, 1.3.8.7, 1.3.8.8, 1.3.99.-). Catalysed by acyl-CoA oxidase: AA957_29285; acyl-CoA dehydrogenase: AA957_03685, AA957_21975, AA957_25385; long-chain-acyl-CoA dehydrogenase: AA957_09775; acyl-CoA dehydrogenase: fadE, AA957_27465.
6. trans-Tetradec-2-enoyl-CoA <=> (S)-3-Hydroxytetradecanoyl-CoA. (S)-3-Hydroxytetradecanoyl-CoA <=> trans-Tetradec-2-enoyl-CoA + H2O (R04740, EC 4.2.1.17). Catalysed by enoyl-CoA hydratase: AA957_29260; 3-hydroxyacyl-CoA dehydrogenase / enoyl-CoA hydratase / 3-hydroxybutyryl-CoA epimerase: AA957_21550; 3-hydroxyacyl-CoA dehydrogenase / enoyl-CoA hydratase / 3-hydroxybutyryl-CoA epimerase / enoyl-CoA isomerase: fadB.
7. (S)-3-Hydroxytetradecanoyl-CoA <=> 3-Oxotetradecanoyl-CoA. (S)-3-Hydroxytetradecanoyl-CoA + NAD+ <=> 3-Oxotetradecanoyl-CoA + NADH (R04739, EC 1.1.1.35). Catalysed by 3-hydroxyacyl-CoA dehydrogenase / enoyl-CoA hydratase / 3-hydroxybutyryl-CoA epimerase: AA957_21550; 3-hydroxyacyl-CoA dehydrogenase / enoyl-CoA hydratase / 3-hydroxybutyryl-CoA epimerase / enoyl-CoA isomerase: fadB.
8. 3-Oxotetradecanoyl-CoA <=> Lauroyl-CoA + Acetyl-CoA. Lauroyl-CoA + Acetyl-CoA <=> CoA + 3-Oxotetradecanoyl-CoA (R03858, EC 2.3.1.16). Catalysed by acetyl-CoA acyltransferase: fadA, AA957_23220.
9. Lauroyl-CoA => 2-trans-Dodecenoyl-CoA. Lauroyl-CoA + FAD <=> 2-trans-Dodecenoyl-CoA + FADH2 (R03857, EC 1.3.3.6, 1.3.8.7, 1.3.8.8, 1.3.99.-). Catalysed by acyl-CoA oxidase: AA957_29285; acyl-CoA dehydrogenase: AA957_03685, AA957_21975, AA957_25385; long-chain-acyl-CoA dehydrogenase: AA957_09775; acyl-CoA dehydrogenase: fadE, AA957_27465.
10. 2-trans-Dodecenoyl-CoA <=> (S)-3-Hydroxydodecanoyl-CoA. (S)-3-Hydroxydodecanoyl-CoA <=> 2-trans-Dodecenoyl-CoA + H2O (R04170, EC 4.2.1.17). Catalysed by enoyl-CoA hydratase: AA957_29260; 3-hydroxyacyl-CoA dehydrogenase / enoyl-CoA hydratase / 3-hydroxybutyryl-CoA epimerase: AA957_21550; 3-hydroxyacyl-CoA dehydrogenase / enoyl-CoA hydratase / 3-hydroxybutyryl-CoA epimerase / enoyl-CoA isomerase: fadB.
11. (S)-3-Hydroxydodecanoyl-CoA <=> 3-Oxododecanoyl-CoA. (S)-3-Hydroxydodecanoyl-CoA + NAD+ <=> 3-Oxododecanoyl-CoA + NADH + H+ (R04741, EC 1.1.1.35). Catalysed by 3-hydroxyacyl-CoA dehydrogenase / enoyl-CoA hydratase / 3-hydroxybutyryl-CoA epimerase: AA957_21550; 3-hydroxyacyl-CoA dehydrogenase / enoyl-CoA hydratase / 3-hydroxybutyryl-CoA epimerase / enoyl-CoA isomerase: fadB.
12. 3-Oxododecanoyl-CoA <=> Decanoyl-CoA + Acetyl-CoA. Decanoyl-CoA + Acetyl-CoA <=> CoA + 3-Oxododecanoyl-CoA (R04742, EC 2.3.1.16). Catalysed by acetyl-CoA acyltransferase: fadA, AA957_23220.
13. Decanoyl-CoA => trans-Dec-2-enoyl-CoA. Decanoyl-CoA + FAD <=> trans-Dec-2-enoyl-CoA + FADH2 (R04754, EC 1.3.3.6, 1.3.8.7, 1.3.8.8, 1.3.99.-). Catalysed by acyl-CoA oxidase: AA957_29285; acyl-CoA dehydrogenase: AA957_03685, AA957_21975, AA957_25385; long-chain-acyl-CoA dehydrogenase: AA957_09775; acyl-CoA dehydrogenase: fadE, AA957_27465.
14. trans-Dec-2-enoyl-CoA <=> (S)-Hydroxydecanoyl-CoA. (S)-Hydroxydecanoyl-CoA <=> trans-Dec-2-enoyl-CoA + H2O (R04744, EC 4.2.1.17). Catalysed by enoyl-CoA hydratase: AA957_29260; 3-hydroxyacyl-CoA dehydrogenase / enoyl-CoA hydratase / 3-hydroxybutyryl-CoA epimerase: AA957_21550; 3-hydroxyacyl-CoA dehydrogenase / enoyl-CoA hydratase / 3-hydroxybutyryl-CoA epimerase / enoyl-CoA isomerase: fadB.
15. (S)-Hydroxydecanoyl-CoA <=> 3-Oxodecanoyl-CoA. Reaction R04743. No gene is listed for this step.
16. 3-Oxodecanoyl-CoA <=> Octanoyl-CoA + Acetyl-CoA. Octanoyl-CoA + Acetyl-CoA <=> CoA + 3-Oxodecanoyl-CoA (R03778, EC 2.3.1.16). Catalysed by acetyl-CoA acyltransferase: fadA, AA957_23220.
17. Octanoyl-CoA => trans-Oct-2-enoyl-CoA. Octanoyl-CoA + FAD <=> trans-Oct-2-enoyl-CoA + FADH2 (R03777, EC 1.3.3.6, 1.3.8.7, 1.3.8.8, 1.3.99.-). Catalysed by acyl-CoA oxidase: AA957_29285; acyl-CoA dehydrogenase: AA957_03685, AA957_21975, AA957_25385; long-chain-acyl-CoA dehydrogenase: AA957_09775; acyl-CoA dehydrogenase: fadE, AA957_27465.
18. trans-Oct-2-enoyl-CoA <=> (S)-3-Hydroxyoctanoyl-CoA. (S)-3-Hydroxyoctanoyl-CoA <=> trans-Oct-2-enoyl-CoA + H2O (R04746, EC 4.2.1.17). Catalysed by enoyl-CoA hydratase: AA957_29260; 3-hydroxyacyl-CoA dehydrogenase / enoyl-CoA hydratase / 3-hydroxybutyryl-CoA epimerase: AA957_21550; 3-hydroxyacyl-CoA dehydrogenase / enoyl-CoA hydratase / 3-hydroxybutyryl-CoA epimerase / enoyl-CoA isomerase: fadB.
19. (S)-3-Hydroxyoctanoyl-CoA <=> 3-Oxooctanoyl-CoA. (S)-3-Hydroxyoctanoyl-CoA + NAD+ <=> 3-Oxooctanoyl-CoA + NADH + H+ (R04745, EC 1.1.1.35). Catalysed by 3-hydroxyacyl-CoA dehydrogenase / enoyl-CoA hydratase / 3-hydroxybutyryl-CoA epimerase: AA957_21550; 3-hydroxyacyl-CoA dehydrogenase / enoyl-CoA hydratase / 3-hydroxybutyryl-CoA epimerase / enoyl-CoA isomerase: fadB.
20. 3-Oxooctanoyl-CoA <=> Hexanoyl-CoA + Acetyl-CoA. Hexanoyl-CoA + Acetyl-CoA <=> CoA + 3-Oxooctanoyl-CoA (R04747, EC 2.3.1.16). Catalysed by acetyl-CoA acyltransferase: fadA, AA957_23220.
21. Hexanoyl-CoA => trans-Hex-2-enoyl-CoA. Hexanoyl-CoA + FAD <=> trans-Hex-2-enoyl-CoA + FADH2 (R04751, EC 1.3.3.6, 1.3.8.1, 1.3.8.7, 1.3.8.8, 1.3.99.-). Catalysed by acyl-CoA oxidase: AA957_29285; butyryl-CoA dehydrogenase: AA957_29255; acyl-CoA dehydrogenase: AA957_03685, AA957_21975, AA957_25385; long-chain-acyl-CoA dehydrogenase: AA957_09775; acyl-CoA dehydrogenase: fadE, AA957_27465.
22. trans-Hex-2-enoyl-CoA <=> (S)-Hydroxyhexanoyl-CoA. (S)-Hydroxyhexanoyl-CoA <=> trans-Hex-2-enoyl-CoA + H2O (R04749, EC 4.2.1.17). Catalysed by enoyl-CoA hydratase: AA957_29260; 3-hydroxyacyl-CoA dehydrogenase / enoyl-CoA hydratase / 3-hydroxybutyryl-CoA epimerase: AA957_21550; 3-hydroxyacyl-CoA dehydrogenase / enoyl-CoA hydratase / 3-hydroxybutyryl-CoA epimerase / enoyl-CoA isomerase: fadB.
23. (S)-Hydroxyhexanoyl-CoA <=> 3-Oxohexanoyl-CoA. (S)-Hydroxyhexanoyl-CoA + NAD+ <=> 3-Oxohexanoyl-CoA + NADH + H+ (R04748, EC 1.1.1.35). Catalysed by 3-hydroxyacyl-CoA dehydrogenase / enoyl-CoA hydratase / 3-hydroxybutyryl-CoA epimerase: AA957_21550; 3-hydroxyacyl-CoA dehydrogenase / enoyl-CoA hydratase / 3-hydroxybutyryl-CoA epimerase / enoyl-CoA isomerase: fadB.
24. 3-Oxohexanoyl-CoA <=> Butanoyl-CoA + Acetyl-CoA. Acetyl-CoA + Butanoyl-CoA <=> CoA + 3-Oxohexanoyl-CoA (R01177, EC 2.3.1.16, 2.3.1.9). Catalysed by acetyl-CoA C-acetyltransferase: AA957_00715, AA957_03860, AA957_10805, AA957_21545, AA957_27480, AA957_29250; acetyl-CoA acyltransferase: fadA, AA957_23220.
25. Butanoyl-CoA => Crotonoyl-CoA. Butanoyl-CoA + FAD <=> FADH2 + Crotonoyl-CoA (R01175, EC 1.3.3.6, 1.3.8.1, 1.3.8.7, 1.3.99.-). Catalysed by acyl-CoA oxidase: AA957_29285; butyryl-CoA dehydrogenase: AA957_29255; acyl-CoA dehydrogenase: AA957_03685, AA957_21975, AA957_25385; acyl-CoA dehydrogenase: fadE, AA957_27465.
26. Crotonoyl-CoA <=> (S)-3-Hydroxybutanoyl-CoA. (S)-3-Hydroxybutanoyl-CoA <=> Crotonoyl-CoA + H2O (R03026, EC 4.2.1.17). Catalysed by enoyl-CoA hydratase: AA957_29260; 3-hydroxyacyl-CoA dehydrogenase / enoyl-CoA hydratase / 3-hydroxybutyryl-CoA epimerase: AA957_21550; 3-hydroxyacyl-CoA dehydrogenase / enoyl-CoA hydratase / 3-hydroxybutyryl-CoA epimerase / enoyl-CoA isomerase: fadB.
27. (S)-3-Hydroxybutanoyl-CoA <=> Acetoacetyl-CoA. (S)-3-Hydroxybutanoyl-CoA + NAD+ <=> Acetoacetyl-CoA + NADH + H+ (R01975, EC 1.1.1.35). Catalysed by 3-hydroxyacyl-CoA dehydrogenase / enoyl-CoA hydratase / 3-hydroxybutyryl-CoA epimerase: AA957_21550; 3-hydroxyacyl-CoA dehydrogenase / enoyl-CoA hydratase / 3-hydroxybutyryl-CoA epimerase / enoyl-CoA isomerase: fadB.
28. Acetoacetyl-CoA <=> Acetyl-CoA. 2 Acetyl-CoA <=> CoA + Acetoacetyl-CoA (R00238, EC 2.3.1.16, 2.3.1.9). Catalysed by acetyl-CoA C-acetyltransferase: AA957_00715, AA957_03860, AA957_10805, AA957_21545, AA957_27480, AA957_29250; acetyl-CoA acyltransferase: fadA, AA957_23220.

[Further reactions]
Hexadecanoic acid <=> Palmitoyl-CoA. ATP + Hexadecanoic acid + CoA <=> AMP + Palmitoyl-CoA + Diphosphate (R01280, EC 6.2.1.3). Catalysed by long-chain-fatty-acid---CoA ligase: AA957_05005, AA957_20660, AA957_20665, AA957_27485.
(S)-3-Hydroxybutanoyl-CoA <=> (R)-3-Hydroxybutanoyl-CoA (R03276, EC 5.1.2.3). Catalysed by 3-hydroxyacyl-CoA dehydrogenase / enoyl-CoA hydratase / 3-hydroxybutyryl-CoA epimerase: AA957_21550; 3-hydroxyacyl-CoA dehydrogenase / enoyl-CoA hydratase / 3-hydroxybutyryl-CoA epimerase / enoyl-CoA isomerase: fadB.
Glutaryl-CoA => Crotonoyl-CoA. Glutaryl-CoA + FAD <=> FADH2 + Crotonoyl-CoA + CO2 (R02487, EC 1.3.8.6). Catalysed by glutaryl-CoA dehydrogenase: AA957_13865.
cis,cis-3,6-Dodecadienoyl-CoA <=> trans,cis-Lauro-2,6-dienoyl-CoA (R04756, EC 5.3.3.8). Catalysed by 3-hydroxyacyl-CoA dehydrogenase / enoyl-CoA hydratase / 3-hydroxybutyryl-CoA epimerase / enoyl-CoA isomerase: fadB.
Primary alcohol <=> Aldehyde. Primary alcohol + NAD+ <=> Aldehyde + NADH + H+ (R00623, EC 1.1.1.1). Catalysed by S-(hydroxymethyl)glutathione dehydrogenase / alcohol dehydrogenase: AA957_07635; alcohol dehydrogenase: AA957_07060.
Aldehyde <=> Fatty acid. Aldehyde + NAD+ + H2O <=> Fatty acid + NADH + H+ (R00631, EC 1.2.1.3). Catalysed by aldehyde dehydrogenase (NAD+): AA957_24605.
Fatty acid => omega-Hydroxy fatty acid. Fatty acid + Oxygen + 2 Reduced rubredoxin + 2 H+ <=> omega-Hydroxy fatty acid + 2 Oxidized rubredoxin + H2O (R01347, EC 1.14.15.3). Catalysed by alkane 1-monooxygenase: AA957_27445.
Oxidized rubredoxin => Reduced rubredoxin. 2 Reduced rubredoxin + NAD+ + H+ <=> 2 Oxidized rubredoxin + NADH (R02000, EC 1.18.1.1, 1.18.1.3). Catalysed by 3-phenylpropionate/trans-cinnamate dioxygenase ferredoxin reductase component: AA957_02865; rubredoxin---NAD+ reductase: AA957_14975.
Reduced rubredoxin + Alkane => Primary alcohol + Oxidized rubredoxin. Alkane + 2 Reduced rubredoxin + Oxygen + 2 H+ <=> 2 Oxidized rubredoxin + Primary alcohol + H2O (R02281, EC 1.14.15.3). Catalysed by alkane 1-monooxygenase: AA957_27445.

[Compounds on the reference map, across all species]
CoA; Acetyl-CoA; Aldehyde; Butanoyl-CoA; Palmitoyl-CoA; Fatty acid; Primary alcohol; Acyl-carrier protein; Hexadecanoic acid; Acetoacetyl-CoA; Reduced rubredoxin; Oxidized rubredoxin; Glutarate; Hexadecanal; Glutaryl-CoA; Long-chain fatty acid; 1-Hexadecanol; Crotonoyl-CoA; (S)-3-Hydroxybutanoyl-CoA; Alkane; Lauroyl-CoA; Octanoyl-CoA; Tetradecanoyl-CoA; L-Palmitoylcarnitine; 2-trans-Dodecenoyl-CoA; omega-Hydroxy fatty acid; (R)-3-Hydroxybutanoyl-CoA; alpha-Hydroxy fatty acid; (S)-3-Hydroxyhexadecanoyl-CoA; 3-Oxopalmitoyl-CoA; (S)-3-Hydroxytetradecanoyl-CoA; 3-Oxotetradecanoyl-CoA; (S)-3-Hydroxydodecanoyl-CoA; 3-Oxododecanoyl-CoA; (S)-Hydroxydecanoyl-CoA; 3-Oxodecanoyl-CoA; (S)-3-Hydroxyoctanoyl-CoA; 3-Oxooctanoyl-CoA; (S)-Hydroxyhexanoyl-CoA; 3-Oxohexanoyl-CoA; Hexanoyl-CoA; trans-Hex-2-enoyl-CoA; trans-Hexadec-2-enoyl-CoA; trans-Tetradec-2-enoyl-CoA; Decanoyl-CoA; trans-Dec-2-enoyl-CoA; trans-Oct-2-enoyl-CoA; trans,cis-Lauro-2,6-dienoyl-CoA; cis,cis-3,6-Dodecadienoyl-CoA; Long-chain acyl-[acyl-carrier protein]

Name of this pathway: Fatty acid degradation - Pseudomonas trivialis
KEGG pathway ptv00071
Class: Metabolism > Lipid metabolism

[Modules complete in this genome]
beta-Oxidation, acyl-CoA synthesis (M00086)
beta-Oxidation (M00087)

[Related pathways]
Citrate cycle (TCA cycle); Fatty acid biosynthesis; Glycerolipid metabolism; Glyoxylate and dicarboxylate metabolism; Butanoate metabolism
